Protein homeostasis > proteolysis > metallopeptidase activities > aminopeptidase activities > M24-class methionyl aminopeptidase (MAP1)
Sorghum bicolor, MapMan bin assignment (PLAZA 5.0)

Identifier: 19.4.5.6.1
Parent bin: Protein homeostasis > proteolysis > metallopeptidase activities > aminopeptidase activities

Genes assigned to this bin (5):
LOC110437078, LOC8085161, LOC8080735, LOC8063948, LOC8078911
